Homologous recombination - Melitaea cinxia (Glanville fritillary)
KEGG pathway mcix03440
Organism: Melitaea cinxia (Glanville fritillary) (Eukaryotes > Animals > Insects > Lepidoptera)
Genes are placed on KEGG's reference pathway by orthology. The organism may not use every step.
Class: Genetic Information Processing > Replication and repair

Homologous recombination (HR) is essential for the accurate repair of DNA double-strand breaks (DSBs), potentially lethal lesions. HR takes place in the late S-G2 phase of the cell cycle and involves the generation of a single-stranded region of DNA, followed by strand invasion, formation of a Holliday junction, DNA synthesis using the intact strand as a template, branch migration and resolution. It is investigated that RecA/Rad51 family proteins play a central role. The breast cancer susceptibility protein Brca2 and the RecQ helicase BLM (Bloom syndrome mutated) are tumor suppressors that maintain genome integrity, at least in part, through HR.

Interactions and regulation (reference wiring, genes placed by orthology):
  rad50 binds mre11.
  rad50 is linked to nbs (relation type not given).
  123654963 [BABAM] binds 123654357 [BRE], 123653553 [BRCC3] and 123658165 [FAM175A].

Genes:
  mtSSB (123653347): single-stranded DNA-binding protein, mitochondrial [K03111]
  rad50 (123656336): DNA repair protein RAD50 [K10866; EC 3.6.-.-]
  mre11 (123669984): double-strand break repair protein MRE11 [K10865]
  nbs (123657033): nibrin [K10867]
  123667155: BRCA1-associated RING domain protein 1-like [K10683]
  123658165: BRCA1-A complex subunit Abraxas 1-like [K20774]
  123654963: BRISC and BRCA1-A complex member 1-like isoform X1 [K20776]
  123654357: BRISC and BRCA1-A complex member 2-like [K12173]
  123653553: lys-63-specific deubiquitinase BRCC36-like [K11864; EC 3.4.19.-]
  123656966: uncharacterized protein LOC123656966 [K19528]
  RpA-70 (123656437): replication protein [K07466]
  spn-A (123662064): DNA repair protein RAD51 homolog 1 [K04482]
  123664054: DNA repair protein RAD51 homolog 3 [K10870]
  Rad51D (123653870): DNA repair protein RAD51 homolog 4 [K10871]
  123665646: DNA repair protein XRCC2-like [K10879]
  123662082: DNA repair protein XRCC3 [K10880]
  okr (123663469): DNA repair and recombination protein RAD54-like [K10875; EC 5.6.2.-]
  PolD1 (123653606): DNA polymerase delta catalytic subunit [K02327; EC 2.7.7.7]
  PolD2 (123659898): DNA polymerase delta subunit 2 [K02328]
  PolD3 (123657891): DNA polymerase delta subunit 3 [K03504]
  Blm (123654035): Bloom syndrome protein homolog [K10901; EC 5.6.2.4]
  Top3alpha (123657158): DNA topoisomerase 3-alpha [K03165; EC 5.6.2.1]
  Top3beta (123662882): DNA topoisomerase 3-beta-1 [K03165; EC 5.6.2.1]
  mus81 (123658664): crossover junction endonuclease MUS81 [K08991; EC 3.1.22.-]
  mms4 (123663428): crossover junction endonuclease EME1 [K10882; EC 3.1.22.-]
